MapMan bin: Chromatin organisation > post-translational histone modification > histone acetylation > NuA4 histone acetyltransferase complex > Piccolo module > component EAF6
Species: Oryza alta
Database: MapMan bin assignment (PLAZA 5.0)
Identifier: 12.3.1.1.1.2
Parent bin: Chromatin organisation > post-translational histone modification > histone acetylation > NuA4 histone acetyltransferase complex > Piccolo module

Genes assigned to this bin (2):
- GWHGAZTO020342
- GWHGAZTO071980
